Hexose metabolism in Mangrovactinospora gilvigrisea

Class: Carbohydrate metabolism. Proteins placed by automatic annotation (unreviewed entries).

Member: aldose 1-epimerase (EC 5.1.3.3). Genes: BIV57_06640 (A0A1J7BI38)
  alpha-D-glucose = beta-D-glucose [RHEA:10264]
